Pathway: Ribosome - Corynebacterium efficiens
KEGG pathway cef03010
Organism: Corynebacterium efficiens (Prokaryotes > Bacteria > Actinomycetota > Corynebacterium)
Projected from a reference pathway through KEGG orthologs, so not all of it need apply to this organism.
Class: Genetic Information Processing > Translation

[Genes]
* rrnA_16S (16S_rRNA-1): 16S ribosomal RNA [K01977]
* rrnB_16S (16S_rRNA-2): 16S ribosomal RNA [K01977]
* rrnC_16S (16S_rRNA-3): 16S ribosomal RNA [K01977]
* rrnD_16S (16S_rRNA-4): 16S ribosomal RNA [K01977]
* rrnE_16S (16S_rRNA-5): 16S ribosomal RNA [K01977]
* rrnA_23S (23S_rRNA-1): 23S ribosomal RNA [K01980]
* rrnB_23S (23S_rRNA-2): 23S ribosomal RNA [K01980]
* rrnC_23S (23S_rRNA-3): 23S ribosomal RNA [K01980]
* rrnD_23S (23S_rRNA-4): 23S ribosomal RNA [K01980]
* rrnE_23S (23S_rRNA-5): 23S ribosomal RNA [K01980]
* rrnA_5S (5S_rRNA-1): 5S ribosomal RNA [K01985]
* rrnB_5S (5S_rRNA-2): 5S ribosomal RNA [K01985]
* rrnC_5S (5S_rRNA-3): 5S ribosomal RNA [K01985]
* rrnD_5S (5S_rRNA-4): 5S ribosomal RNA [K01985]
* rrnE_5S (5S_rRNA-5): 5S ribosomal RNA [K01985]
* CE1457: putative 30S ribosomal protein S1 [K02945]
* CE1915: putative 30S ribosomal protein S2 [K02967]
* CE0528: putative 30S ribosomal protein S3 [K02982]
* CE0571: putative 30S ribosomal protein S4 [K02986]
* CE0552: putative 30S ribosomal protein S5 [K02988]
* CE2820: putative 30S ribosomal protein S6 [K02990]
* CE0515: putative 30S ribosomal protein S7 [K02992]
* CE0549: putative 30S ribosomal protein S8 [K02994]
* CE0587: putative 30S ribosomal protein S9 [K02996]
* CE0521: putative 30S ribosomal protein S10 [K02946]
* CE0570: putative 30S ribosomal protein S11 [K02948]
* CE0514: putative 30S ribosomal protein S12 [K02950]
* CE0569: putative 30S ribosomal protein S13 [K02952]
* CE0941: putative 30S ribosomal protein S14 [K02954]
* CE1869: putative 30S ribosomal protein S15 [K02956]
* CE1960: putative 30S ribosomal protein S16 [K02959]
* CE0531: putative 30S ribosomal protein S17 [K02961]
* CE0940: putative 30S ribosomal protein S18 [K02963]
* CE0526: putative 30S ribosomal protein S19 [K02965]
* CE2244: putative 30S ribosomal protein S20 [K02968]
* CE0489: putative 50S ribosomal protein L1 [K02863]
* CE0525: putative 50S ribosomal protein L2 [K02886]
* CE0522: putative 50S ribosomal protein L3 [K02906]
* CE0523: putative 50S ribosomal protein L4 [K02926]
* CE0535: putative 50S ribosomal protein L5 [K02931]
* CE0550: putative 50S ribosomal protein L6 [K02933]
* CE2818: putative 50S ribosomal protein L9 [K02939]
* CE0493: putative 50S ribosomal protein L10 [K02864]
* CE0487: putative 50S ribosomal protein L11 [K02867]
* CE0494: putative 50S ribosomal protein L12 [K02935]
* CE0586: putative 50S ribosomal protein L13 [K02871]
* CE0533: putative 50S ribosomal protein L14 [K02874]
* CE0554: putative 50S ribosomal protein L15 [K02876]
* CE0529: putative 50S ribosomal protein L16 [K02878]
* CE0573: putative 50S ribosomal protein L17 [K02879]
* CE0551: putative 50S ribosomal protein L18 [K02881]
* CE1932: putative 50S ribosomal protein L19 [K02884]
* CE1511: putative 50S ribosomal protein L20 [K02887]
* CE2271: putative 50S ribosomal protein L21 [K02888]
* CE0527: putative 50S ribosomal protein L22 [K02890]
* CE0524: putative 50S ribosomal protein L23 [K02892]
* CE0534: putative 50S ribosomal protein L24 [K02895]
* CE1012: putative 50S ribosomal protein L25 [K02897]
* CE2270: putative 50S ribosomal protein L27 [K02899]
* CE0943: putative 50S ribosomal protein L28 [K02902]
* CE0530: putative 50S ribosomal protein L29 [K02904]
* CE0553: putative 50S ribosomal protein L30 [K02907]
* CE0946: putative 50S ribosomal protein L31 [K02909]
* CE0947: putative 50S ribosomal protein L32 [K02911]
* CE0942: putative 50S ribosomal protein L33 [K02913]
* CE2947: putative 50S ribosomal protein L34 [K02914]
* CE1510: putative 50S ribosomal protein L35 [K02916]
* CE2426: putative 50S ribosomal protein L36 [K02919]
